Coenzyme A biosynthesis in Natranaeroarchaeum sulfidigenes

Class: Cofactor biosynthesis. Proteins placed by automatic annotation (unreviewed entries).

Sub-pathway: CoA from (R)-pantothenate
Step 3 of 5: phosphopantothenoylcysteine decarboxylase (EC 4.1.1.36); phosphopantothenate--cysteine ligase (CTP) (EC 6.3.2.5). Genes: dfp (AArcS_1901, A0A897MSV7)
  N-[(R)-4-phosphopantothenoyl]-L-cysteine + H(+) = (R)-4'-phosphopantetheine + CO2 [RHEA:16793]
  (R)-4'-phosphopantothenate + L-cysteine + CTP = N-[(R)-4-phosphopantothenoyl]-L-cysteine + CMP + diphosphate + H(+) [RHEA:19397]
Step 4 of 5: pantetheine-phosphate adenylyltransferase (EC 2.7.7.3). Genes: cAB4 (AArcS_1003, A0A897MVE1)
  (R)-4'-phosphopantetheine + ATP + H(+) = 3'-dephospho-CoA + diphosphate [RHEA:19801]

Not placed at a step:
Member: 3-methyl-2-oxobutanoate hydroxymethyltransferase (EC 2.1.2.11). Genes: panB (AArcS_0995, A0A897MNT6)
  (6R)-5,10-methylene-5,6,7,8-tetrahydrofolate + 3-methyl-2-oxobutanoate + H2O = 2-dehydropantoate + (6S)-5,6,7,8-tetrahydrofolate [RHEA:11824]
Member: 2-dehydropantoate 2-reductase (EC 1.1.1.169). Genes: apbA (AArcS_0103, A0A897MQR9)
  (R)-pantoate + NADP(+) = 2-dehydropantoate + NADPH + H(+) [RHEA:16233]
  (R)-pantoate + NAD(+) = 2-dehydropantoate + NADH + H(+) [RHEA:61292]
Member: aspartate 1-decarboxylase (EC 4.1.1.11). Genes: mfnA (AArcS_2636, A0A897MTK0)
  L-aspartate + H(+) = beta-alanine + CO2 [RHEA:19497]
Member: 4-phosphopantoate--beta-alanine ligase (EC 6.3.2.36). Genes: AArcS_1964 (A0A897MXV2)
  (R)-4-phosphopantoate + beta-alanine + ATP = (R)-4'-phosphopantothenate + AMP + diphosphate + H(+) [RHEA:27930]
Member: pantoate kinase (EC 2.7.1.169). Genes: AArcS_2044 (A0A897MRQ4)
  (R)-pantoate + ATP = (R)-4-phosphopantoate + ADP + H(+) [RHEA:28246]
Member: GTP-dependent dephospho-CoA kinase (EC 2.7.1.237). Genes: AArcS_2496 (A0A897MT64)
  3'-dephospho-CoA + GTP = GDP + CoA + H(+) [RHEA:61156]
